UDP-N-acetyl-alpha-D-glucosamine biosynthesis in Bifidobacterium vansinderenii

Class: Nucleotide-sugar biosynthesis. Proteins placed by automatic annotation (unreviewed entries).

Sub-pathway: UDP-N-acetyl-alpha-D-glucosamine from N-acetyl-alpha-D-glucosamine 1-phosphate
Step 1 of 1: UDP-N-acetylglucosamine diphosphorylase (EC 2.7.7.23); glucosamine-1-phosphate N-acetyltransferase (EC 2.3.1.157). Genes: glmU (Tam10B_1354, A0A229VXY1)
  N-acetyl-alpha-D-glucosamine 1-phosphate + UTP + H(+) = UDP-N-acetyl-alpha-D-glucosamine + diphosphate [RHEA:13509]
  alpha-D-glucosamine 1-phosphate + acetyl-CoA = N-acetyl-alpha-D-glucosamine 1-phosphate + CoA + H(+) [RHEA:13725]
